One subsystem of 159836.3 (emmamglass/ProbioticsAndWomensHealth), a genome-scale metabolic model of Megasphaera hominis: 14 reactions and 17 genes.
The model file names no subsystems; reactions are grouped by the subsystem or pathway that their identifiers have in BiGG, VMH, KEGG or MetaCyc, so a group may be only a fragment of its pathway.
Identifiers like mhw:ACT01_04275 are KEGG genes, often of other species, which seem to stand in for this genome's matching genes.

- 2,3-Dihydroxy-3-methylvalerate → 3MOP + H2O in the cytosol. Dihydroxy-Acid Dehydratase (EC 4.2.1.9), encoded by mhw:ACT01_04275 or amij:EQM06_00410 or mhw:ACT01_02740 or sted:SPTER_29300 or med:MELS_0314 or mhw:ACT01_02970 or mhw:ACT01_02980 or meg:DKB62_02205 or sted:SPTER_02900.
- Pyruvate + H+ + 2-Oxobutyrate ⇌ CO2 + 2-Aceto-2-hydroxybutanoate in the cytosol. Acetolactate Synthase (EC 2.2.1.6), encoded by pxv:FXF36_03195 or mhw:ACT01_09300 or med:MELS_0315 or med:MELS_0316.
- 2-Aceto-2-hydroxybutanoate ⇌ (R)-3-Hydroxy-3-methyl-2-oxopentanoate in the cytosol. (S)-2-Aceto-2-hydroxybutanoate:NADP+ oxidoreductase (isomerizing) (EC 1.1.1.86, 5.4.99.3), encoded by med:MELS_0317.
- NADP + 2,3-Dihydroxy-3-methylvalerate ⇌ NADPH + H+ + (R)-3-Hydroxy-3-methyl-2-oxopentanoate in the cytosol. (R)-2,3-Dihydroxy-3-methylpentanoate:NADP+ oxidoreductase (EC 1.1.1.86), encoded by med:MELS_0317.
- 2 Pyruvate + H+ → CO2 + (2S)-2-hydroxy-2-methyl-3-oxobutanoate in the cytosol. (S)-2-acetolactate pyruvate-lyase (carboxylating) (EC 2.2.1.6, 4.1.3.18), encoded by pxv:FXF36_03195 or mhw:ACT01_09300 or med:MELS_0315 or med:MELS_0316.
- NADPH + H+ + (2S)-2-hydroxy-2-methyl-3-oxobutanoate ⇌ NADP + (2R)-2,3-dihydroxy-3-methylbutanoate in the cytosol. (R)-2,3-Dihydroxy-3-methylbutanoate:NADP+ oxidoreductase (isomerizing) (EC 1.1.1.86), encoded by med:MELS_0317.
- (2R)-2,3-dihydroxy-3-methylbutanoate → H2O + 3-Methyl-2-oxobutanoate in the cytosol. (R)-2,3-Dihydroxy-3-methylbutanoate hydro-lyase (EC 4.2.1.9), encoded by mhw:ACT01_04275 or amij:EQM06_00410 or mhw:ACT01_02740 or sted:SPTER_29300 or med:MELS_0314 or mhw:ACT01_02970 or mhw:ACT01_02980 or meg:DKB62_02205 or sted:SPTER_02900.
- 3-Methyl-2-oxobutanoate + H2O + Acetyl-CoA → 2-Isopropylmalate + CoA + H+ in the cytosol. 2-Isopropylmalate Synthase (EC 2.3.3.13, 4.1.3.12), encoded by puf:UFO1_2312.
- 2-Isopropylmalate ⇌ H2O + 2-Isopropylmaleate in the cytosol. Isopropylmalate Isomerase (EC 4.2.1.33), encoded by mhw:ACT01_02070 or mhw:ACT01_02065.
- 3-Isopropylmalate ⇌ 2-Isopropylmaleate + H2O in the cytosol. Isopropylmalate Isomerase (EC 4.2.1.33), encoded by mhw:ACT01_02070 or mhw:ACT01_02065.
- (2S)-2-hydroxy-2-methyl-3-oxobutanoate ⇌ 2-Oxo-3-hydroxyisovalerate in the cytosol. (S)-2-Acetolactate methylmutase (EC 1.1.1.86, 5.4.99.3), encoded by med:MELS_0317.
- NADP + 2,3-Dihydroxy-isovalerate ⇌ NADPH + H+ + 2-Oxo-3-hydroxyisovalerate in the cytosol. (R)-2,3-Dihydroxy-3-methylbutanoate:NADP+ oxidoreductase (EC 1.1.1.86), encoded by med:MELS_0317.
- D-Citramalate ⇌ H2O + Citraconate in the cytosol. (R)-2-Methylmalate Hydro-Lyase (EC 4.2.1.35), encoded by mhw:ACT01_02070 or mhw:ACT01_02065.
- Citraconate + H2O ⇌ D-erythro-3-Methylmalate in the cytosol. 2-methylmaleate hydratase, encoded by mhw:ACT01_02070 or mhw:ACT01_02065.

Subsystem: Valine, leucine and isoleucine biosynthesis